GDP-alpha-D-mannose biosynthesis in Simiduia agarivorans SA1 = DSM 21679

Class: Nucleotide-sugar biosynthesis. Proteins placed by automatic annotation (unreviewed entries).

Sub-pathway: GDP-alpha-D-mannose from alpha-D-mannose 1-phosphate (GTP route)
Step 1 of 1: mannose-1-phosphate guanylyltransferase (EC 2.7.7.13). Genes: M5M_02680 (K4KIG7), M5M_08930 (K4KLM2)
  alpha-D-mannose 1-phosphate + GTP + H(+) = GDP-alpha-D-mannose + diphosphate [RHEA:15229]
